Isopentenyl diphosphate biosynthesis via DXP pathway in Shewanella baltica OS155

Class: Isoprenoid biosynthesis. Proteins placed by automatic annotation (unreviewed entries).

Sub-pathway: isopentenyl diphosphate from 1-deoxy-D-xylulose 5-phosphate
Step 2 of 6: 2-C-methyl-D-erythritol 4-phosphate cytidylyltransferase (EC 2.7.7.60). Genes: ispD (Sbal_3125, A3D793)
  2-C-methyl-D-erythritol 4-phosphate + CTP + H(+) = 4-CDP-2-C-methyl-D-erythritol + diphosphate [RHEA:13429]
Step 6 of 6: 4-hydroxy-3-methylbut-2-enyl diphosphate reductase (EC 1.17.7.4). Genes: ispH (Sbal_1057, A3D1G8)
  isopentenyl diphosphate + 2 oxidized [2Fe-2S]-[ferredoxin] + H2O = (2E)-4-hydroxy-3-methylbut-2-enyl diphosphate + 2 reduced [2Fe-2S]-[ferredoxin] + 2 H(+) [RHEA:24488]
  dimethylallyl diphosphate + 2 oxidized [2Fe-2S]-[ferredoxin] + H2O = (2E)-4-hydroxy-3-methylbut-2-enyl diphosphate + 2 reduced [2Fe-2S]-[ferredoxin] + 2 H(+) [RHEA:24825]
